L-histidine biosynthesis in Bifidobacterium margollesii

Class: Amino-acid biosynthesis. Proteins placed by automatic annotation (unreviewed entries).

Sub-pathway: L-histidine from 5-phospho-alpha-D-ribose 1-diphosphate
Step 1 of 9: ATP phosphoribosyltransferase (EC 2.4.2.17). Genes: hisG (Uis1B_2144, A0A2N5J732)
  1-(5-phospho-beta-D-ribosyl)-ATP + diphosphate = 5-phospho-alpha-D-ribose 1-diphosphate + ATP [RHEA:18473]
Step 2 of 9: phosphoribosyl-ATP diphosphatase (EC 3.6.1.31). Genes: hisE (Uis1B_2145, A0A2N5J730)
  1-(5-phospho-beta-D-ribosyl)-ATP + H2O = 1-(5-phospho-beta-D-ribosyl)-5'-AMP + diphosphate + H(+) [RHEA:22828]
Step 3 of 9: phosphoribosyl-AMP cyclohydrolase (EC 3.5.4.19); phosphoribosyl-ATP diphosphatase (EC 3.6.1.31). Genes: hisI (Uis1B_2151, A0A2N5J740)
  1-(5-phospho-beta-D-ribosyl)-5'-AMP + H2O = 1-(5-phospho-beta-D-ribosyl)-5-[(5-phospho-beta-D-ribosylamino)methylideneamino]imidazole-4-carboxamide [RHEA:20049]
  1-(5-phospho-beta-D-ribosyl)-ATP + H2O = 1-(5-phospho-beta-D-ribosyl)-5'-AMP + diphosphate + H(+) [RHEA:22828]
Step 4 of 9: 1-(5-phosphoribosyl)-5-[(5-phosphoribosylamino)methylideneamino]imidazole-4-carboxamide isomerase (EC 5.3.1.16). Genes: hisA (Uis1B_0586, A0A2N5JBL3)
  1-(5-phospho-beta-D-ribosyl)-5-[(5-phospho-beta-D-ribosylamino)methylideneamino]imidazole-4-carboxamide = 5-[(5-phospho-1-deoxy-D-ribulos-1-ylimino)methylamino]-1-(5-phospho-beta-D-ribosyl)imidazole-4-carboxamide [RHEA:15469]
Step 5 of 9: imidazole glycerol-phosphate synthase (EC 4.3.2.10). Genes: hisF (Uis1B_2152, A0A2N5J746)
  5-[(5-phospho-1-deoxy-D-ribulos-1-ylimino)methylamino]-1-(5-phospho-beta-D-ribosyl)imidazole-4-carboxamide + L-glutamine = D-erythro-1-(imidazol-4-yl)glycerol 3-phosphate + 5-amino-1-(5-phospho-beta-D-ribosyl)imidazole-4-carboxamide + L-glutamate + H(+) [RHEA:24793]
Step 5 of 9: imidazole glycerol-phosphate synthase (EC 4.3.2.10); glutaminase (EC 3.5.1.2). Genes: hisH (Uis1B_0587, A0A2N5JBK7)
  5-[(5-phospho-1-deoxy-D-ribulos-1-ylimino)methylamino]-1-(5-phospho-beta-D-ribosyl)imidazole-4-carboxamide + L-glutamine = D-erythro-1-(imidazol-4-yl)glycerol 3-phosphate + 5-amino-1-(5-phospho-beta-D-ribosyl)imidazole-4-carboxamide + L-glutamate + H(+) [RHEA:24793]
  L-glutamine + H2O = L-glutamate + NH4(+) [RHEA:15889]
Step 6 of 9: imidazoleglycerol-phosphate dehydratase (EC 4.2.1.19). Genes: hisB (Uis1B_0589, A0A2N5JBL5)
  D-erythro-1-(imidazol-4-yl)glycerol 3-phosphate = 3-(imidazol-4-yl)-2-oxopropyl phosphate + H2O [RHEA:11040]
Step 7 of 9: histidinol-phosphate transaminase (EC 2.6.1.9). Genes: hisC (Uis1B_0590, A0A2N5JBL4)
  L-histidinol phosphate + 2-oxoglutarate = 3-(imidazol-4-yl)-2-oxopropyl phosphate + L-glutamate [RHEA:23744]
Step 9 of 9: histidinol dehydrogenase (EC 1.1.1.23). Genes: hisD (Uis1B_0591, A0A2N5JBK8)
  L-histidinol + 2 NAD(+) + H2O = L-histidine + 2 NADH + 3 H(+) [RHEA:20641]
